S-adenosyl-L-methionine biosynthesis in Actinotalea fermentans

Class: Amino-acid biosynthesis. Proteins placed by automatic annotation (unreviewed entries).

Sub-pathway: S-adenosyl-L-methionine from L-methionine
Step 1 of 1: methionine adenosyltransferase (EC 2.5.1.6). Genes: metK (AFE02nite_06120, A0A511YUL2)
  L-methionine + ATP + H2O = S-adenosyl-L-methionine + phosphate + diphosphate [RHEA:21080]
